Organism: Maylandia zebra. Proteins placed by automatic annotation (unreviewed entries).

Other members. Genes: ENSMZEG00005019630.1 (A0A3P9CW63), ENSMZEG00005027568.1 (A0A3P9DRT4)

Pathway: sulfate assimilation (sulfur metabolism) in Maylandia zebra.
